L-arabinan degradation in Luteimonas wenzhouensis

Class: Glycan metabolism. Proteins placed by automatic annotation (unreviewed entries).

Other members. Genes: FQY79_04315 (A0A5C5U688)
